Proline biosynthesis in Lawsonia intracellularis N343

Genome GCF_000331715.1 (Thermodesulfobacteriota); 1 of 4 orthologous groups present.

- ProC, Pyrroline-5-carboxylate reductase (COG0345; EC 1.5.1.2): LAW_RS06120 (WP_011527203.1, 278 aa)
  (1) L-proline + NAD(+) = (S)-1-pyrroline-5-carboxylate + NADH + 2 H(+). (2) L-proline + NADP(+) = (S)-1-pyrroline-5-carboxylate + NADPH + 2 H(+)
Not found in this genome: ProB (COG0263), ProA (COG0014), OCDMu (COG2423)
